EMBL GEMs Chloroflexus islandicus isl 2: Valine, leucine and isoleucine degradation
Organism: Chloroflexus islandicus isl 2
6 reactions and 7 genes.
The model file names no subsystems; reactions are grouped by the subsystem or pathway that their identifiers have in BiGG, VMH, KEGG or MetaCyc, so a group may be only a fragment of its pathway.

reaction | equation | compartment | EC | gene rule | PMID
ECOAH12: 3-hydroxyacyl-CoA dehydratase (3-hydroxyisobutyryl-CoA) (mitochondria) | H2O + 2-Methylprop-2-enoyl-CoA -> (S)-3-Hydroxyisobutyryl-CoA | cytosol | 4.2.1.17 | - | -
ECOAH9ir: 2 Methylprop 2 enoyl CoA  2 Methylbut 2 enoyl CoA | H2O + Trans-2-Methylbut-2-enoyl-CoA <-> (S)-3-Hydroxy-2-methylbutyryl-CoA | cytosol | 4.2.1.17 | - | -
HACD9: 3 hydroxyacyl CoA dehydrogenase  2 Methylacetoacetyl CoA | Nicotinamide adenine dinucleotide + (S)-3-Hydroxy-2-methylbutyryl-CoA <-> H+ + Nicotinamide adenine dinucleotide - reduced + 2-Methyl-3-acetoacetyl-CoA | cytosol | 1.1.1.35 | WP_066788728.1 | -
MACCOAT: 2-Methylacetyl-CoA thiolase | Coenzyme A + 2-Methyl-3-acetoacetyl-CoA -> Acetyl-CoA + Propanoyl-CoA | cytosol | 2.3.1.9 | WP_066783785.1 or WP_066788726.1 | -
OIVD2: 2-oxoisovalerate dehydrogenase (acylating; 3-methyl-2-oxobutanoate) | 3-Methyl-2-oxobutanoate + Coenzyme A + Nicotinamide adenine dinucleotide -> CO2 + Nicotinamide adenine dinucleotide - reduced + Isobutyryl-CoA | cytosol | 1.2.1.25 | WP_066787662.1 and WP_066789535.1 and WP_066791562.1 and WP_066791564.1 | -
OIVD3: 2-oxoisovalerate dehydrogenase (acylating; 3-methyl-2-oxopentanoate) | (S)-3-Methyl-2-oxopentanoate + Coenzyme A + Nicotinamide adenine dinucleotide -> CO2 + Nicotinamide adenine dinucleotide - reduced + 2-Methylbutanoyl-CoA | cytosol | 1.2.1.25 | WP_066787662.1 and WP_066789535.1 and WP_066791562.1 and WP_066791564.1 | -

Genes: WP_066788728.1, WP_066783785.1, WP_066788726.1, WP_066787662.1, WP_066789535.1, WP_066791562.1, WP_066791564.1